A KEGG organism pathway
Organism: Bufo bufo (common toad) (Eukaryotes > Animals > Amphibians > Anura)
Genes are placed on KEGG's reference pathway by orthology. The organism may not use every step.

[Genes]
* SKP1 (121009396): S-phase kinase-associated protein 1 [K03094]
* CSNK2B (120977272): casein kinase II subunit beta [K03115]
* MAX (120981978): Max protein [K04453]
* EP300 (120979588): histone acetyltransferase p300 isoform X1 [K04498; EC 2.3.1.48]
* CREBBP (121008964): CREB-binding protein isoform X1 [K04498; EC 2.3.1.48]
* TFDP1 (120995762): transcription factor Dp-1 [K04683]
* 120991905: histone deacetylase 1-like [K06067; EC 3.5.1.98]
* HDAC1 (120995399): histone deacetylase 1 [K06067; EC 3.5.1.98]
* HDAC2 (120998274): histone deacetylase 2 [K06067; EC 3.5.1.98]
* UBE2D4 (120986175): ubiquitin-conjugating enzyme E2 D4 [K06689; EC 2.3.2.23]
* UBE2D3 (120989859): ubiquitin-conjugating enzyme E2 D3 [K06689; EC 2.3.2.23]
* UBE2D1 (121004287): ubiquitin-conjugating enzyme E2 D1 [K06689; EC 2.3.2.23]
* BAP1 (120978630): ubiquitin carboxyl-terminal hydrolase BAP1 [K08588; EC 3.4.19.12]
* YY1 (120982486): transcriptional repressor protein YY1 [K09201]
* E2F6 (120997290): transcription factor E2F6 [K09390]
* FOXK2 (121003219): forkhead box protein K [K09404]
* FOXK1 (121007377): forkhead box protein K [K09404]
* OGT (120977738): UDP-N-acetylglucosamine--peptide N-acetylglucosaminyltransferase 110 kDa subunit [K09667; EC 2.4.1.255]
* KDM2B (120988579): lysine-specific demethylase 2B isoform X1 [K10276; EC 1.14.11.27]
* KDM2A (121003262): lysine-specific demethylase 2A isoform X1 [K10276; EC 1.14.11.27]
* RNF2 (120979059): E3 ubiquitin-protein ligase RING2 isoform X1 [K10695; EC 2.3.2.27]
* RING1 (121009487): E3 ubiquitin-protein ligase RING1 isoform X1 [K10695; EC 2.3.2.27]
* RBBP4 (120995407): histone-binding protein RBBP4 [K10752]
* EZH2 (121001574): histone-lysine N-methyltransferase EZH2 isoform X1 [K11430; EC 2.1.1.356]
* CBX4 (121004673): E3 SUMO-protein ligase CBX4 [K11452; EC 2.3.2.-]
* CBX6 (120978860): chromobox protein 6 [K11453]
* CBX7 (120978748): chromobox protein 7 [K11454]
* CBX8 (121003354): chromobox protein 8 [K11455]
* PHC1 (121005884): polyhomeotic-like protein 1 [K11456]
* PHC2 (120994991): polyhomeotic-like protein 2 [K11457]
* PHC3 (120997877): polyhomeotic-like protein 3 [K11458]
* BMI1 (121002829): polycomb group RING finger protein 4 [K11459]
* PCGF2 (121004799): polycomb group RING finger protein 2 [K11460]
* SCMH1 (120995236): polycomb protein SCMH1 [K11461]
* EED (120996459): polycomb protein EED [K11462]
* SUZ12 (121005544): polycomb protein SUZ12 [K11463]
* SCML2 (120995496): sex comb on midleg-like protein 2 [K11465]
* PHF1 (121009492): PHD finger protein 1 [K11467]
* YAF2 (120981258): YY1-associated factor 2 [K11468]
* RYBP (120978619): RING1 and YY1-binding protein [K11469]
* PCGF6 (121004193): polycomb group RING finger protein 6 [K11470]
* ASXL2 (120997127): additional sex combs-like protein [K11471]
* ASXL3 (121001463): additional sex combs-like protein [K11471]
* ASXL1 (121003091): additional sex combs-like protein [K11471]
* JARID2 (121001515): protein Jumonji [K11478]
* AURKB (120987268): aurora kinase B [K11479; EC 2.7.11.1]
* MTF2 (120979551): metal regulatory transcription factor 2 [K11485]
* PHF19 (120977868): PHD finger protein 19 [K11486]
* PCGF1 (120991863): polycomb group RING finger protein 1 [K11487]
* PCGF3 (120989337): polycomb group RING finger protein 3 [K11488]
* PCGF5 (121004878): polycomb group RING finger protein 5 [K11489]
* CBX3 (121002242): chromobox protein 3 [K11586]
* RBBP7 (120995491): histone-binding protein RBBP7 [K11659]
* DCAF7 (121004616): DDB1- and CUL4-associated factor 7 [K11805]
* USP7 (121008938): ubiquitin carboxyl-terminal hydrolase 7 [K11838; EC 3.4.19.12]
* USP16 (120994529): ubiquitin carboxyl-terminal hydrolase 16 isoform X1 [K11844; EC 3.4.19.12]
* USP45 (120998216): ubiquitin carboxyl-terminal hydrolase 45 [K11844; EC 3.4.19.12]
* TEX10 (121001428): pre-rRNA-processing protein IPI1 [K14827]
* WDR5 (120977879): COMPASS component SWD3 [K14963]
* HCFC1 (120977671): host cell factor 1 isoform X1 [K14966]
* EZH1 (121004042): LOW QUALITY PROTEIN: histone-lysine N-methyltransferase EZH1 [K17451; EC 2.1.1.356]
* AEBP2 (121003536): zinc finger protein AEBP2 [K17452]
* AUTS2 (120995550): autism susceptibility gene 2 protein [K23214]
* BCOR (120994898): bcl-6 corepressor [K23215]
* MBD5 (121008844): methyl-CpG-binding domain protein 5 [K23219]
* 120981929: MAX gene-associated protein [K23399]
* BCORL1 (121009238): BCL-6 corepressor-like protein 1 [K26199]
* FBRS (121008519): fibrosin-1 [K26253]
* FBRSL1 (120988666): fibrosin-1-like protein [K26254]
* EPOP (121005696): elongin BC and Polycomb repressive complex 2-associated protein [K26259]
* SFMBT1 (120978950): scm-like with four MBT domains protein [K26269]
* SFMBT2 (120984238): scm-like with four MBT domains protein [K26269]
* MBD6 (120996063): methyl-CpG-binding domain protein 6 [K26585]

This pathway is Polycomb repressive complex - Bufo bufo (common toad).
KEGG pathway bbuf03083
Class: Genetic Information Processing > Chromosome
